# Cell wall organisation > cutin and suberin > biosynthesis regulation > transcription factor (SHN)

Organism: Oryza sativa Japonica Group
Source: MapMan bin assignment (MapMan store resource 541)

Genes assigned to this bin (2):
- LOC4328653 (ethylene-responsive transcription factor WIN1)
- LOC4341466 (ethylene-responsive transcription factor WIN1)

Identifier: 21.9.3.1
Parent bin: Cell wall organisation > cutin and suberin > biosynthesis regulation
